Lipoprotein biosynthesis (diacylglyceryl transfer) in Stutzerimonas degradans

Class: Protein modification. Proteins placed by automatic annotation (unreviewed entries).

Member: phosphatidylglycerol--prolipoprotein diacylglyceryl transferase (EC 2.5.1.145). Genes: lgt (CXK95_05800, A0A8E2U1U1)
  L-cysteinyl-[prolipoprotein] + a 1,2-diacyl-sn-glycero-3-phospho-(1'-sn-glycerol) = an S-1,2-diacyl-sn-glyceryl-L-cysteinyl-[prolipoprotein] + sn-glycerol 1-phosphate + H(+) [RHEA:56712]
